Polypeptide chain elongation in Kroppenstedtia eburnea

Class: Protein biosynthesis. Proteins placed by automatic annotation (unreviewed entries).

Other members. Genes: efp (SAMN05421790_10156, A0A1N7IL30)
